Organism: Flavobacterium segetis. Proteins placed by automatic annotation (unreviewed entries).

Member: phosphatidylglycerol--prolipoprotein diacylglyceryl transferase (EC 2.5.1.145). Genes: lgt (SAMN05444396_10463, A0A1M5GP27)
  L-cysteinyl-[prolipoprotein] + a 1,2-diacyl-sn-glycero-3-phospho-(1'-sn-glycerol) = an S-1,2-diacyl-sn-glyceryl-L-cysteinyl-[prolipoprotein] + sn-glycerol 1-phosphate + H(+) [RHEA:56712]

Pathway: lipoprotein biosynthesis (diacylglyceryl transfer) (protein modification) in Flavobacterium segetis.
